4-aminobutanoate degradation in Mustela putorius furo

Class: Amino-acid degradation. Proteins placed by automatic annotation (unreviewed entries).

Member: succinate-semialdehyde dehydrogenase (NAD(+)) (EC 1.2.1.24); succinate-semialdehyde dehydrogenase [NAD(P)(+)] (EC 1.2.1.16). Genes: M1ECG9
  succinate semialdehyde + NAD(+) + H2O = succinate + NADH + 2 H(+) [RHEA:13217]
